# Homologous recombination - Hahella aquimaris
KEGG pathway hahh03440
Organism: Hahella aquimaris (Prokaryotes > Bacteria > other Gammaproteobacteria > Hahella)
Projected from a reference pathway through KEGG orthologs, so not all of it need apply to this organism.
Class: Genetic Information Processing > Replication and repair

Homologous recombination (HR) is essential for the accurate repair of DNA double-strand breaks (DSBs), potentially lethal lesions. HR takes place in the late S-G2 phase of the cell cycle and involves the generation of a single-stranded region of DNA, followed by strand invasion, formation of a Holliday junction, DNA synthesis using the intact strand as a template, branch migration and resolution. It is investigated that RecA/Rad51 family proteins play a central role. The breast cancer susceptibility protein Brca2 and the RecQ helicase BLM (Bloom syndrome mutated) are tumor suppressors that maintain genome integrity, at least in part, through HR.

Genes:
recJ (O5O45_17465): single-stranded-DNA-specific exonuclease RecJ [K07462; EC 3.1.-.-]
O5O45_05555: single-stranded DNA-binding protein [K03111]
O5O45_06720: single-stranded DNA-binding protein [K03111]
ssb (O5O45_29310): single-stranded DNA-binding protein [K03111]
recF (O5O45_25330): DNA replication/repair protein RecF [K03629]
recO (O5O45_17370): DNA repair protein RecO [K03584]
recR (O5O45_13600): recombination mediator RecR [K06187]
recA (O5O45_01775): recombinase RecA [K03553]
polA (O5O45_28580): DNA polymerase I [K02335; EC 2.7.7.7]
ruvA (O5O45_03145): Holliday junction branch migration protein RuvA [K03550]
ruvB (O5O45_03150): Holliday junction branch migration DNA helicase RuvB [K03551; EC 5.6.2.4]
ruvC (O5O45_03140): crossover junction endodeoxyribonuclease RuvC [K01159; EC 3.1.21.10]
recG (O5O45_28725): ATP-dependent DNA helicase RecG [K03655; EC 5.6.2.4]
recB (O5O45_24305): exodeoxyribonuclease V subunit beta [K03582; EC 3.1.11.5]
recC (O5O45_24300): exodeoxyribonuclease V subunit gamma [K03583; EC 3.1.11.5]
recD (O5O45_24310): exodeoxyribonuclease V subunit alpha [K03581; EC 3.1.11.5]
dnaE (O5O45_17125): DNA polymerase III subunit alpha [K02337; EC 2.7.7.7]
dnaN (O5O45_25345): DNA polymerase III subunit beta [K02338; EC 2.7.7.7]
dnaX (O5O45_13610): DNA polymerase III subunit gamma/tau [K02343; EC 2.7.7.7]
holA (O5O45_01215): DNA polymerase III subunit delta [K02340; EC 2.7.7.7]
O5O45_13395: DNA polymerase III subunit delta' [K02341; EC 2.7.7.7]
O5O45_02585: exonuclease domain-containing protein [K02342; EC 2.7.7.7]
dnaQ (O5O45_06525): DNA polymerase III subunit epsilon [K02342; EC 2.7.7.7]
O5O45_16795: DNA polymerase III subunit chi [K02339; EC 2.7.7.7]
O5O45_30270: primosomal protein N' [K04066; EC 5.6.2.4]
